Cholesterol metabolism in Paenibacillus ihumii DSM 100664
Subsystem of AGORA2 Paenibacillus ihumii DSM 100664, a genome-scale metabolic model of Paenibacillus ihumii DSM 100664, version 2.01. It holds 3 reactions and 3 genes.
Reactions are grouped by the subsystem they have in other AGORA2 strains.

1. Dimethylallyltranstransferase, EC 2.5.1.1
   Dimethylallyl diphosphate + Isopentenyl diphosphate → Geranyl diphosphate + Diphosphate  (cytoplasm)
   Rhea 22411; KEGG R01658; MetaNetX MNXR97512

2. Geranyltranstransferase, EC 2.5.1.10
   Geranyl diphosphate + Isopentenyl diphosphate → Farnesyl diphosphate + Diphosphate  (cytoplasm)
   Genes: BN2762_RS23805 or BN2762_RS14730
   Rhea 19364; KEGG R02003; MetaNetX MNXR99634

3. Farnesyltranstransferase (Trans, Trans, Cis-Geranylgeranyl Diphosphate-Generating), EC 2.5.1.-
   Farnesyl diphosphate + Isopentenyl diphosphate → Diphosphate + trans,trans,cis-Geranylgeranyl diphosphate  (cytoplasm)
   Genes: BN2762_RS18855
   MetaNetX MNXR99666

Genes: BN2762_RS18855, BN2762_RS23805, BN2762_RS14730